Target: Copb1
Organism: Rattus norvegicus (translated from human by orthology)
Identifier: P23514
Protein name: Coatomer subunit beta

Regulation collected from pathway and interaction resources:
- Pdgfrb (Platelet-derived growth factor receptor beta) acts on Copb1 [HPRD, PhosphoPoint, SPIKE; PMID 9207175, 16713569]
- Prkce acts on Copb1 [HPRD, PhosphoPoint, SPIKE; PMID 11897493, 16713569]
- Bcr (Breakpoint cluster region protein) acts on Copb1 [PhosphoPoint, SPIKE; PMID 15494376]
- Foxp3 regulates transcription of Copb1 [HTRIdb; PMID 20554955]
- Binding partners, no direction known: A0A0G2K4S5 [HPRD, SPIKE; PMID 12582157, 16713569]; A0A8J8XB15 [HPRD, SPIKE; PMID 12582157, 16713569]; A0A8J8YPS9 [HPRD, SPIKE; PMID 12582157, 16713569]; A6J690 [HPRD, SPIKE; PMID 16713569]; Adam19 [HPRD, SPIKE; PMID 12463424, 16713569]; Arcn1 [HINT, HPRD, HuRI, Lit-BM-17, SPIKE; PMID 10921873, 8858162, 9482852, 9751720, 8940050, 16713569]; Arf1 [BioGRID, HINT, HPRD, Lit-BM-17, SPIKE; PMID 10720466, 10318838, 10921873, 15202998, 16713569]; Cftr [HINT, SPIKE; PMID 17110338, 26618866, 17145710]; Copa [HINT, Lit-BM-17, SPIKE; PMID 10921873, 35271311, 9751720, 8940050, 16713569]; Cope [HINT, HPRD; PMID 10921873, 33961781, 35271311, 9751720]; Copg1 [HINT, HPRD, SPIKE; PMID 11056392, 18356299, 33961781, 35271311, 9751720, 16713569]; Copg2 [HINT, HPRD, SPIKE; PMID 11409905, 35271311, 16713569]; E9PTZ9 [HPRD, SPIKE; PMID 12582157, 16713569]; F1LQF2 [HPRD, SPIKE; PMID 12582157, 16713569]; Kcnk3 [HPRD, SPIKE; PMID 12437930, 16713569]; Kdelr1 [HINT, HPRD, Lit-BM-17, SPIKE; PMID 11703931, 19109439, 16713569]; Nudcd1 [HINT, IntAct, Lit-BM-17; PMID 29021621, 25036637]; RT1-A2 [HPRD, SPIKE; PMID 12582157, 16713569]; RT1-CE11 [HPRD, SPIKE; PMID 12582157, 16713569]; Rgs2 [HPRD, SPIKE; PMID 10982407, 16713569]; Rgs4 [HPRD, SPIKE; PMID 10982407, 16713569]; Rhoq [HPRD, SPIKE; PMID 12134073, 16713569]; Tapbp [HPRD, SPIKE; PMID 11884415, 16713569]; Trim37 [HPRD, HuRI, IntAct, SPIKE; PMID 16189514, 32296183, 16713569]